# Toluene degradation - Pantoea stewartii subsp. stewartii
KEGG pathway pstw00623
Organism: Pantoea stewartii subsp. stewartii (Prokaryotes > Bacteria > Enterobacteria > Pantoea)
The steps and any description are KEGG's general ones. This genome's genes are matched to them by orthology.
Class: Metabolism > Xenobiotics biodegradation and metabolism

Reactions
* 3-Chloro-2-methyldienelactone => 3-Chloro-2-methylmaleylacetate. 3-Chloro-2-methyldienelactone + H2O <=> 3-Chloro-2-methylmaleylacetate (R09220, EC 3.1.1.45). Catalysed by carboxymethylenebutenolidase: DSJ_21940.
* 2-Chloro-5-methyl-cis-dienelactone => 2-Chloro-5-methylmaleylacetate. 2-Chloro-5-methyl-cis-dienelactone + H2O <=> 2-Chloro-5-methylmaleylacetate (R09222, EC 3.1.1.45). Catalysed by carboxymethylenebutenolidase: DSJ_21940.
